# Carbohydrate metabolism > starch metabolism > degradation > hydrolysis and phosphorolysis > amylase activities > alpha amylase

Organism: Erigeron canadensis
Source: MapMan bin assignment (PLAZA 5.0)

Genes assigned to this bin (4):
ECA238G2889 ECA246G2169 ECA246G0250 ECA233G4007

Identifier: 3.2.3.3.1.1
Parent bin: Carbohydrate metabolism > starch metabolism > degradation > hydrolysis and phosphorolysis > amylase activities
